Trans-cinnamate biosynthesis in Genlisea aurea

Class: Phenylpropanoid metabolism. Proteins placed by automatic annotation (unreviewed entries).

Sub-pathway: trans-cinnamate from L-phenylalanine
Step 1 of 1: phenylalanine ammonia-lyase (EC 4.3.1.24); phenylalanine/tyrosine ammonia-lyase (EC 4.3.1.25). Genes: M569_13689 (S8C379), M569_08361 (S8CNR1)
  L-phenylalanine = (E)-cinnamate + NH4(+) [RHEA:21384]
